Organism: Drosophila sechellia. Proteins placed by automatic annotation (unreviewed entries).

Sub-pathway: L-cysteine from L-homocysteine and L-serine
Step 1 of 2: cystathionine beta-synthase (EC 4.2.1.22). Genes: Dsec\GM23059 (Dsec_GM23059, B4I6D4)
  L-homocysteine + L-serine = L,L-cystathionine + H2O [RHEA:10112]

Not placed at a step:
Other members. Genes: Dsec\GM21904 (Dsec_GM21904, B4HNZ0)

Pathway: L-cysteine biosynthesis (amino-acid biosynthesis) in Drosophila sechellia.
